KBase model GCF_000828895.1: Biotin metabolism
Organism: Serpentinimonas raichei
3 reactions and 3 genes.
The model file names no subsystems; reactions are grouped by the subsystem or pathway that their identifiers have in BiGG, VMH, KEGG or MetaCyc, so a group may be only a fragment of its pathway.

1. 6-Carboxyhexanoyl-CoA:L-alanine C-carboxyhexanoyltransferase (decarboxylating), EC 2.3.1.47
   L-Alanine + H+ + Pimeloyl-CoA => CoA + CO2 + 8-Amino-7-oxononanoate  (cytosol)
   Genes: SRAA_RS06575

2. S-Adenosyl-L-methionine:8-amino-7-oxononanoate aminotransferase, EC 2.6.1.62
   S-Adenosyl-L-methionine + 8-Amino-7-oxononanoate <=> 7-8-Diaminononanoate + S-Adenosyl-4-methylthio-2-oxobutanoate  (cytosol)
   Genes: SRAA_RS06580

3. 7,8-Diaminononanoate:carbon-dioxide cyclo-ligase, EC 6.3.3.3
   ATP + CO2 + 7-8-Diaminononanoate => ADP + Phosphate + 3 H+ + Dethiobiotin  (cytosol)
   Genes: SRAA_RS06570

Genes: SRAA_RS06580, SRAA_RS06570, SRAA_RS06575